# Redox homeostasis > ascorbate-based redox regulation > ascorbate peroxidase (APX)

Organism: Trifolium pratense
Source: MapMan bin assignment (PLAZA 5.0)

Genes assigned to this bin (6):
TPR.G19293 TPR.G2980 TPR.G3114 TPR.G31376 TPR.G345 TPR.G39232

Identifier: 10.5.1
Parent bin: Redox homeostasis > ascorbate-based redox regulation
